MapMan bin: Protein translocation > nucleus
Species: Zea mays
Database: MapMan bin assignment (PLAZA 5.0)
Identifier: 23.5
Parent bin: Protein translocation
Child terms with annotated genes: Protein translocation > nucleus > nucleocytoplasmic transport (99)

Protein translocation > nucleus > nucleocytoplasmic transport (99):
- IDP351 (Seh1-like protein)
- LOC100191507 (putative RAN GTPase activating family protein)
- LOC100192679 (uncharacterized LOC100192679)
- LOC100193260 (GTP-binding nuclear protein Ran-A1)
- LOC100193437 (Importin subunit alpha)
- LOC100193455 (Nuclear-pore anchor)
- LOC100193549 (ran-binding protein 1)
- LOC100193617 (uncharacterized LOC100193617)
- LOC100194061 (nucleoporin p58/p45)
- LOC100216910 (Nuclear pore complex protein NUP35)
- LOC100272301 (uncharacterized LOC100272301)
- LOC100272594 (uncharacterized LOC100272594)
- LOC100272797 (Nuclear pore complex protein NUP1)
- LOC100273504 (uncharacterized LOC100273504)
- LOC100273670 (transportin-1)
- LOC100273684 (Importin subunit alpha)
- LOC100273971 (Nuclear pore complex protein NUP50A)
- LOC100276495 (uncharacterized LOC100276495)
- LOC100276843 (Nuclear pore complex protein NUP214)
- LOC100277820 (uncharacterized LOC100277820)
- LOC100278395 (uncharacterized LOC100278395)
- LOC100279848 (Protein CPR-5)
- LOC100281505 (uncharacterized LOC100281505)
- LOC100282153 (uncharacterized LOC100282153)
- LOC100282282 (ran-binding protein 1)
- LOC100282524 (ran-binding protein 1)
- LOC100282843 (uncharacterized LOC100282843)
- LOC100282882 (nucleoporin p58/p45)
- LOC100283608 (importin alpha-1b subunit)
- LOC100283675 (rae1-like protein)
- LOC100284131 (uncharacterized LOC100284131)
- LOC100284246 (uncharacterized LOC100284246)
- LOC100285840 (MPPN domain containing protein)
- LOC100286267 (rae1-like protein)
- LOC100381804 (uncharacterized LOC100381804)
- LOC100381924 (Nuclear pore complex protein NUP85)
- LOC100381984 (uncharacterized LOC100381984)
- LOC100381988 (Transportin-1)
- LOC100382556 (uncharacterized LOC100382556)
- LOC100382780 (uncharacterized LOC100382780)
- LOC100382806 (uncharacterized LOC100382806)
- LOC100383460 (Aladin)
- LOC100383753 (uncharacterized LOC100383753)
- LOC100383778 (uncharacterized LOC100383778)
- LOC100384150 (uncharacterized LOC100384150)
- LOC100384227 (Protein EXPORTIN 1A)
- LOC100384390 (uncharacterized LOC100384390)
- LOC100384809 (uncharacterized LOC100384809)
- LOC100501287 (uncharacterized LOC100501287)
- LOC100502198 (uncharacterized LOC100502198)
- LOC101202711 (Nuclear pore complex protein NUP98A)
- LOC103625708 (protein EXPORTIN 1A)
- LOC103625902 (E3 ubiquitin-protein ligase HOS1)
- LOC103625943 (exportin-2)
- LOC103626170 (transportin MOS14)
- LOC103626805 (nuclear pore complex protein NUP205)
- LOC103628806 (uncharacterized LOC103628806)
- LOC103629871 (exportin-7-A)
- LOC103630277 (importin subunit beta-1)
- LOC103632182 (importin beta-like SAD2 homolog)
- LOC103632918 (nuclear pore complex protein NUP155)
- LOC103633334 (importin-5)
- LOC103633416 (exportin-T)
- LOC103634826 (nuclear pore complex protein NUP93A)
- LOC103635172 (protein HASTY 1)
- LOC103635758 (importin subunit beta-1)
- LOC103638765 (uncharacterized LOC103638765)
- LOC103639423 (nuclear pore complex protein NUP155)
- LOC103639534 (nuclear pore complex protein NUP96)
- LOC103643456 (exportin-4)
- LOC103643902 (exportin-2)
- LOC103645598 (E3 ubiquitin-protein ligase HOS1)
- LOC103645999 (importin beta-like SAD2 homolog)
- LOC103647839 (exportin-T)
- LOC103647957 (importin-11)
- LOC103649953 (importin subunit alpha-1a)
- LOC103651127 (nuclear transport factor 2B)
- LOC103653216 (nuclear transport factor 2)
- LOC103654391 (transportin MOS14)
- LOC103655412 (importin beta-like SAD2)
- LOC118476916 (nuclear pore complex protein NUP43)
- Zm00001eb002050
- Zm00001eb026650
- Zm00001eb026980
- Zm00001eb027130
- Zm00001eb047720
- Zm00001eb060090
- Zm00001eb119700
- Zm00001eb135660
- Zm00001eb142020
- Zm00001eb150600
- Zm00001eb202920
- Zm00001eb235300
- Zm00001eb284800
- Zm00001eb293750
- Zm00001eb296580
- Zm00001eb344350
- Zm00001eb358030
- Zm00001eb411990
